A KEGG organism pathway
Organism: Geoalkalibacter halelectricus (Prokaryotes > Bacteria > Thermodesulfobacteriota > Geoalkalibacter)
Genes are placed on KEGG's reference pathway by orthology. The organism may not use every step.

## Reaction sequence 1 (genes listed for only part of it)
(1) UDP-N-acetyl-alpha-D-glucosamine => UDP-3-O-(3-hydroxytetradecanoyl)-N-acetylglucosamine. (3R)-3-Hydroxytetradecanoyl-[acyl-carrier protein] + UDP-N-acetyl-alpha-D-glucosamine <=> Acyl-carrier protein + UDP-3-O-(3-hydroxytetradecanoyl)-N-acetylglucosamine (R04567, EC 2.3.1.129). Catalysed by UDP-N-acetylglucosamine acyltransferase: lpxA (L9S41_03130), lpxA (L9S41_10620).
(2) UDP-3-O-(3-hydroxytetradecanoyl)-N-acetylglucosamine => UDP-3-O-(3-hydroxytetradecanoyl)-D-glucosamine. UDP-3-O-(3-hydroxytetradecanoyl)-N-acetylglucosamine + H2O <=> UDP-3-O-(3-hydroxytetradecanoyl)-D-glucosamine + Acetate (R04587, EC 3.5.1.108). Catalysed by UDP-3-O-[3-hydroxymyristoyl] N-acetylglucosamine deacetylase: lpxC (L9S41_06085).
(3) UDP-3-O-(3-hydroxytetradecanoyl)-D-glucosamine => UDP-2,3-bis(3-hydroxytetradecanoyl)glucosamine. UDP-3-O-(3-hydroxytetradecanoyl)-D-glucosamine + (3R)-3-Hydroxytetradecanoyl-[acyl-carrier protein] <=> UDP-2,3-bis(3-hydroxytetradecanoyl)glucosamine + Acyl-carrier protein (R04550, EC 2.3.1.191). Catalysed by UDP-3-O-[3-hydroxymyristoyl] glucosamine N-acyltransferase: lpxD (L9S41_10610).
(4) UDP-2,3-bis(3-hydroxytetradecanoyl)glucosamine => Lipid X. UDP-2,3-bis(3-hydroxytetradecanoyl)glucosamine + H2O <=> UMP + Lipid X (R04549, EC 3.6.1.54). Catalysed by UDP-2,3-diacylglucosamine hydrolase: L9S41_06475.
(5) UDP-2,3-bis(3-hydroxytetradecanoyl)glucosamine + Lipid X => Lipid A disaccharide. UDP-2,3-bis(3-hydroxytetradecanoyl)glucosamine + Lipid X <=> UDP + Lipid A disaccharide (R04606, EC 2.4.1.182). Catalysed by lipid-A-disaccharide synthase: lpxB (L9S41_10635).
(6) Lipid A disaccharide => 2,3,2'3'-Tetrakis(3-hydroxytetradecanoyl)-D-glucosaminyl-1,6-beta-D-glucosamine 1,4'-bisphosphate. ATP + Lipid A disaccharide <=> ADP + 2,3,2'3'-Tetrakis(3-hydroxytetradecanoyl)-D-glucosaminyl-1,6-beta-D-glucosamine 1,4'-bisphosphate (R04657, EC 2.7.1.130). Catalysed by tetraacyldisaccharide 4'-kinase: lpxK (L9S41_10655).
(7) 2,3,2'3'-Tetrakis(3-hydroxytetradecanoyl)-D-glucosaminyl-1,6-beta-D-glucosamine 1,4'-bisphosphate => 3-Deoxy-D-manno-octulosonyl-lipid IV(A). 2,3,2'3'-Tetrakis(3-hydroxytetradecanoyl)-D-glucosaminyl-1,6-beta-D-glucosamine 1,4'-bisphosphate + CMP-3-deoxy-D-manno-octulosonate <=> 3-Deoxy-D-manno-octulosonyl-lipid IV(A) + CMP (R04658, EC 2.4.99.12). Catalysed by 3-deoxy-D-manno-octulosonic-acid transferase: L9S41_10650.
(8) 3-Deoxy-D-manno-octulosonyl-lipid IV(A) => KDO2-lipid IVA. 3-Deoxy-D-manno-octulosonyl-lipid IV(A) + CMP-3-deoxy-D-manno-octulosonate <=> KDO2-lipid IVA + CMP (R05074, EC 2.4.99.13). Catalysed by 3-deoxy-D-manno-octulosonic-acid transferase: L9S41_10650.
(9) KDO2-lipid IVA => Lauroyl-KDO2-lipid IV(A). Reaction R05146. No gene is listed for this step.
(10) Lauroyl-KDO2-lipid IV(A) => KDO2-lipid A. Reaction R05075. No gene is listed for this step.

## Further reactions
- Lipid IVB => Deacyl-lipid IVB. Lipid IVB + H2O <=> Deacyl-lipid IVB + (R)-3-Hydroxymyristic acid (R12198, EC 3.1.1.-). Catalysed by lipid A 3-O-deacylase: L9S41_04370.
- 2,3,2'3'-Tetrakis(3-hydroxytetradecanoyl)-D-glucosaminyl-1,6-beta-D-glucosamine 1,4'-bisphosphate => Deacyl-lipid IVA. 2,3,2'3'-Tetrakis(3-hydroxytetradecanoyl)-D-glucosaminyl-1,6-beta-D-glucosamine 1,4'-bisphosphate + H2O <=> Deacyl-lipid IVA + (R)-3-Hydroxymyristic acid (R12199, EC 3.1.1.-). Catalysed by lipid A 3-O-deacylase: L9S41_04370.
- 3-Deoxy-D-manno-octulosonyl-lipid IV(A) + CMP-3-deoxy-D-manno-octulosonate <=> Di[3-deoxy-D-manno-octulosonyl]-lipid IV(A) + CMP (R06285, EC 2.4.99.13). Catalysed by 3-deoxy-D-manno-octulosonic-acid transferase: L9S41_10650.

## Compounds on the reference map, across all species
UDP-N-acetyl-alpha-D-glucosamine; Acyl-carrier protein; 3-Deoxy-D-manno-octulosonate; Octadecanoyl-[acyl-carrier protein]; CMP-3-deoxy-D-manno-octulosonate; UDP-2,3-bis(3-hydroxytetradecanoyl)glucosamine; UDP-3-O-(3-hydroxytetradecanoyl)-N-acetylglucosamine; Lipid X; 2,3,2'3'-Tetrakis(3-hydroxytetradecanoyl)-D-glucosaminyl-1,6-beta-D-glucosamine 1,4'-bisphosphate; Lipid A disaccharide; Dodecanoyl-[acyl-carrier protein]; Tetradecanoyl-[acp]; UDP-3-O-(3-hydroxytetradecanoyl)-D-glucosamine; 3-Deoxy-D-manno-octulosonyl-lipid IV(A); KDO2-lipid IVA; KDO2-lipid A; Lauroyl-KDO2-lipid IV(A); ADP-L-glycero-beta-D-manno-heptose; Undecaprenyl phosphate alpha-L-Ara4N; 4-O-Phospho-alpha-Kdo-(2->6)-lipid IVA; Lipid IIA; alpha-Kdo-(2->4)-alpha-Kdo-(2->6)-[4-P-L-Ara4N]-lipid A; (9Z)-Hexadec-9-enoyl-KDO2-lipid IV(A); KDO2-lipid A 1-diphosphate; PEtN-KDO2-lipid A; KDO2-lipid A 1-(2-aminoethyl diphosphate); KDO2-lipid A 1,4'-bis(2-aminoethyl diphosphate); Lipid IVB; Deacyl-lipid IVB; Deacyl-lipid IVA; H. pylori KDO2-lipid A; Palmitoleoyl-myristoyl-KDO2-lipid A; 3'-O-Deacylated KDO2-lipid A; C16-KDO2-lipid A; 1-Dephospho-KDO2-lipid A; 1-PEtN-KDO2-lipid A; 1-PEtN-KDO-lipid A; 4'-Dephosphorylated 1-PEtN-KDO-lipid A; H. pylori KDO-lipid A; Stearoyl-KDO2-lipid IVA; Lipid IIB; (S)-2-Hydroxymyristate-modified lipid A; H. pylori KDO2-lipid IVA

Name of this pathway: Lipopolysaccharide biosynthesis - Geoalkalibacter halelectricus
KEGG pathway ghc00540
Class: Metabolism > Glycan biosynthesis and metabolism

Lipopolysaccharide (LPS) is the major component of the outer membrane of Gram-negative bacteria consisting of three domains: a hydrophobic anchor called lipid A, a non-repeating core oligosaccharide (OS) and a repetitive glycan polymer called O-antigen or O-polysaccharide (O-PS). The enzymes for the biosynthesis of lipid A are well conserved among Gram-negative bacterial species. The core OS connecting lipid A with O-antigen is divided into inner and outer parts. Five core types, K-12 and R1-R4, are identified in Escherichia coli, with the common inner part composed of Kdo (ketodeoxyoctulosonic acid) and Hep (heptose) residues and the outer part made of various sugar residues. O-antigen is the most variable part used for serotyping of pathogenic Escherichia coli, where about 170 types are known. All three domains are involved in toxicity, pathogenicity, antimicrobial resistance and other activities.

## Related pathways
- Amino sugar and nucleotide sugar metabolism; Biosynthesis of various nucleotide sugars
